MapMan bin: Protein biosynthesis > ribosome biogenesis > large ribosomal subunit (LSU) > LSU proteome > component RPL36
Species: Helianthus annuus
Database: MapMan bin assignment (PLAZA 5.0)
Identifier: 17.1.2.1.37
Parent bin: Protein biosynthesis > ribosome biogenesis > large ribosomal subunit (LSU) > LSU proteome

Genes assigned to this bin (4):
HanXRQChr17g0561621, HanXRQChr04g0099231, HanXRQChr15g0493991, HanXRQChr16g0522741
